Organism: Desulfurobacterium atlanticum. Proteins placed by automatic annotation (unreviewed entries).

Sub-pathway: dimethylallyl diphosphate from (2E)-4-hydroxy-3-methylbutenyl diphosphate
Step 1 of 1: 4-hydroxy-3-methylbut-2-enyl diphosphate reductase (EC 1.17.7.4). Genes: ispH (SAMN06265340_1195, A0A239ADU3)
  isopentenyl diphosphate + 2 oxidized [2Fe-2S]-[ferredoxin] + H2O = (2E)-4-hydroxy-3-methylbut-2-enyl diphosphate + 2 reduced [2Fe-2S]-[ferredoxin] + 2 H(+) [RHEA:24488]
  dimethylallyl diphosphate + 2 oxidized [2Fe-2S]-[ferredoxin] + H2O = (2E)-4-hydroxy-3-methylbut-2-enyl diphosphate + 2 reduced [2Fe-2S]-[ferredoxin] + 2 H(+) [RHEA:24825]

Pathway: dimethylallyl diphosphate biosynthesis (isoprenoid biosynthesis) in Desulfurobacterium atlanticum.
